# Mycolic acid biosynthesis - Helicobacter pullorum
KEGG pathway hpul00074
Organism: Helicobacter pullorum (Prokaryotes > Bacteria > Campylobacterota > Helicobacter)
Genes are placed on KEGG's reference pathway by orthology. The organism may not use every step.
Only part of this genome's gene assignments is listed here.
Class: Metabolism > Lipid metabolism

Reactions
* Malonyl-CoA + Acyl-carrier protein => Malonyl-[acyl-carrier protein]. Malonyl-CoA + Acyl-carrier protein <=> CoA + Malonyl-[acyl-carrier protein] (R01626, EC 2.3.1.39). Catalysed by [acyl-carrier-protein] S-malonyltransferase: fabD (NCTC13154_00122).
* Apo-[acyl-carrier protein] => Acyl-carrier protein. CoA + Apo-[acyl-carrier protein] <=> Adenosine 3',5'-bisphosphate + Acyl-carrier protein (R01625, EC 2.7.8.7). Catalysed by holo-[acyl-carrier protein] synthase: acpS (NCTC13154_00712).
